L-phenylalanine degradation in Corythaeola cristata

Class: Amino-acid degradation. Proteins placed by automatic annotation (unreviewed entries).

Sub-pathway: acetoacetate and fumarate from L-phenylalanine
Step 1 of 6: phenylalanine 4-monooxygenase (EC 1.14.16.1). Genes: Pah (CORCRI_R10306, A0A851L8Y7)
  (6R)-L-erythro-5,6,7,8-tetrahydrobiopterin + L-phenylalanine + O2 = (4aS,6R)-4a-hydroxy-L-erythro-5,6,7,8-tetrahydrobiopterin + L-tyrosine [RHEA:20273]
Step 2 of 6: tyrosine transaminase (EC 2.6.1.5); aromatic-amino-acid transaminase (EC 2.6.1.57). Genes: Tat (CORCRI_R04089, A0A851LKP9)
  L-tyrosine + 2-oxoglutarate = 3-(4-hydroxyphenyl)pyruvate + L-glutamate [RHEA:15093]
Step 4 of 6: homogentisate 1,2-dioxygenase (EC 1.13.11.5). Genes: Hgd (CORCRI_R10969, A0A851LM18)
  homogentisate + O2 = 4-maleylacetoacetate + H(+) [RHEA:15449]
Step 5 of 6: maleylacetoacetate isomerase (EC 5.2.1.2). Genes: Gstz1_2 (CORCRI_R13045, A0A851LXV7), Gstz1_1 (CORCRI_R12876, A0A851M5V0)
  4-maleylacetoacetate = 4-fumarylacetoacetate [RHEA:14817]
Step 5 of 6: maleylacetoacetate isomerase (EC 5.2.1.2); glutathione transferase (EC 2.5.1.18). Genes: Gstz1_0 (CORCRI_R05544, A0A851LAU8)
  4-maleylacetoacetate = 4-fumarylacetoacetate [RHEA:14817]
  RX + glutathione = an S-substituted glutathione + a halide anion + H(+) [RHEA:16437]
Step 6 of 6: fumarylacetoacetase (EC 3.7.1.2). Genes: Fah_0 (CORCRI_R03946, A0A851LB41), Fah_1 (CORCRI_R09054, A0A851LBL9)
  4-fumarylacetoacetate + H2O = acetoacetate + fumarate + H(+) [RHEA:10244]
